Glycine, serine and threonine metabolism - Pseudomonas taiwanensis
KEGG pathway ptai00260
Organism: Pseudomonas taiwanensis (Prokaryotes > Bacteria > other Gammaproteobacteria > Pseudomonas)
Derived from the reference map by orthology, which does not show that the pathway is active here.
Class: Metabolism > Amino acid metabolism

Serine is derived from 3-phospho-D-glycerate, an intermediate of glycolysis, and glycine is derived from serine. Threonine is an essential amino acid, which animals cannot synthesize. In bacteria and plants, threonine is derived from aspartate.

Betaine degradation, bacteria, betaine => pyruvate (module M00975, complete in this genome)
Step 1: Betaine => N,N-Dimethylglycine. Betaine + NADH + H+ + Oxygen <=> N,N-Dimethylglycine + NAD+ + Formaldehyde + H2O (R13016, EC 1.14.13.251). Catalysed by glycine betaine monooxygenase A: gbcA (ICN73_04950); glycine betaine monooxygenase B: gbcB (ICN73_04945).
Step 2: N,N-Dimethylglycine => Sarcosine. N,N-Dimethylglycine + 2 Oxidized ferredoxin + H2O <=> Sarcosine + Formaldehyde + 2 Reduced ferredoxin + 2 H+ (R13028, EC 1.5.7.3). Catalysed by N,N-dimethylglycine/sarcosine dehydrogenase: dgcA (ICN73_04975); N,N-dimethylglycine/sarcosine dehydrogenase ferredoxin subunit: dgcB (ICN73_04970); N,N-dimethylglycine/sarcosine catabolism electron transfer flavoprotein subunit alpha: ICN73_04965; N,N-dimethylglycine/sarcosine catabolism electron transfer flavoprotein subunit beta: ICN73_04960.
Step 3: Sarcosine => Glycine. Sarcosine + H2O + Oxygen <=> Glycine + Formaldehyde + Hydrogen peroxide (R00610, EC 1.5.3.1). Catalysed by sarcosine oxidase, subunit alpha: ICN73_04895; sarcosine oxidase, subunit beta: ICN73_04905; sarcosine oxidase, subunit delta: ICN73_04900; sarcosine oxidase, subunit gamma: soxG (ICN73_04890). Alternatively: Sarcosine + Tetrahydrofolate + Oxygen <=> Glycine + 5,10-Methylenetetrahydrofolate + Hydrogen peroxide (R12967, EC 1.5.3.24). Catalysed by sarcosine oxidase, subunit alpha: ICN73_04895; sarcosine oxidase, subunit beta: ICN73_04905; sarcosine oxidase, subunit delta: ICN73_04900; sarcosine oxidase, subunit gamma: soxG. Alternatively: Sarcosine + 2 Oxidized ferredoxin + H2O <=> Glycine + Formaldehyde + 2 Reduced ferredoxin + 2 H+ (R13029, EC 1.5.7.3). Catalysed by N,N-dimethylglycine/sarcosine dehydrogenase: dgcA; N,N-dimethylglycine/sarcosine dehydrogenase ferredoxin subunit: dgcB; N,N-dimethylglycine/sarcosine catabolism electron transfer flavoprotein subunit alpha: ICN73_04965; N,N-dimethylglycine/sarcosine catabolism electron transfer flavoprotein subunit beta: ICN73_04960.
Step 4: Glycine <=> L-Serine. 5,10-Methylenetetrahydrofolate + Glycine + H2O <=> Tetrahydrofolate + L-Serine (R00945, EC 2.1.2.1). Catalysed by glycine hydroxymethyltransferase: ICN73_03085, ICN73_04910, ICN73_16825.
Step 5: L-Serine => Pyruvate. L-Serine <=> Pyruvate + Ammonia (R00220, EC 4.3.1.17, 4.3.1.19). Catalysed by L-serine dehydratase: ICN73_19910, ICN73_01465, ICN73_05045; threonine dehydratase: ilvA (ICN73_18680), ICN73_19685, ilvA (ICN73_07675); L-serine/L-threonine ammonia-lyase: ICN73_20850.

Threonine biosynthesis, aspartate => homoserine => threonine (module M00018, complete in this genome)
Step 1: L-Aspartate => 4-Phospho-L-aspartate. ATP + L-Aspartate <=> ADP + 4-Phospho-L-aspartate (R00480, EC 2.7.2.4). Catalysed by aspartate kinase: ICN73_25550.
Step 2: 4-Phospho-L-aspartate => L-Aspartate 4-semialdehyde. L-Aspartate 4-semialdehyde + Orthophosphate + NADP+ <=> 4-Phospho-L-aspartate + NADPH + H+ (R02291, EC 1.2.1.11). Catalysed by aspartate-semialdehyde dehydrogenase: asd (ICN73_14025).
Step 3: L-Aspartate 4-semialdehyde <=> L-Homoserine. L-Homoserine + NAD+ <=> L-Aspartate 4-semialdehyde + NADH + H+ (R01773, EC 1.1.1.3). Catalysed by homoserine dehydrogenase: ICN73_03105, ICN73_11870. Alternatively: L-Homoserine + NADP+ <=> L-Aspartate 4-semialdehyde + NADPH + H+ (R01775, EC 1.1.1.3). Catalysed by homoserine dehydrogenase: ICN73_03105, ICN73_11870.
Step 4: L-Homoserine => O-Phospho-L-homoserine. ATP + L-Homoserine <=> ADP + O-Phospho-L-homoserine (R01771, EC 2.7.1.39). Catalysed by homoserine kinase type II: ICN73_06030.
Step 5: O-Phospho-L-homoserine => L-Threonine. O-Phospho-L-homoserine + H2O <=> L-Threonine + Orthophosphate (R01466, EC 4.2.3.1). Catalysed by threonine synthase: ICN73_03115, ICN73_11875.

Serine biosynthesis, glycerate-3P => serine (module M00020, complete in this genome)
Step 1: 3-Phospho-D-glycerate <=> 3-Phosphonooxypyruvate. 3-Phospho-D-glycerate + NAD+ <=> 3-Phosphonooxypyruvate + NADH + H+ (R01513, EC 1.1.1.95). Catalysed by D-3-phosphoglycerate dehydrogenase / 2-oxoglutarate reductase: serA (ICN73_07640), ICN73_17265.
Step 2: 3-Phosphonooxypyruvate <=> O-Phospho-L-serine. O-Phospho-L-serine + 2-Oxoglutarate <=> 3-Phosphonooxypyruvate + L-Glutamate (R04173, EC 2.6.1.52). Catalysed by phosphoserine aminotransferase: serC (ICN73_13090).
Step 3: O-Phospho-L-serine => L-Serine. O-Phospho-L-serine + H2O <=> L-Serine + Orthophosphate (R00582, EC 3.1.3.3). Catalysed by phosphoserine phosphatase: serB (ICN73_09170).

Betaine biosynthesis, choline => betaine (module M00555, complete in this genome)
Step 1: Choline => Betaine aldehyde. Choline + Acceptor <=> Betaine aldehyde + Reduced acceptor (R01025, EC 1.1.99.1). Catalysed by choline dehydrogenase: betA (ICN73_08405), ICN73_16730.
Step 2: Betaine aldehyde => Betaine. Betaine aldehyde + NAD+ + H2O <=> Betaine + NADH + 2 H+ (R02565, EC 1.2.1.8). Catalysed by betaine-aldehyde dehydrogenase: ICN73_02880, betB (ICN73_08410), betB (ICN73_16735). Alternatively: Betaine aldehyde + NADP+ + H2O <=> Betaine + NADPH + 2 H+ (R02566, EC 1.2.1.8). Catalysed by betaine-aldehyde dehydrogenase: ICN73_02880, betB.

Glycine cleavage system (module M00621, complete in this genome)
Step 1: Glycine + Lipoylprotein <=> [Protein]-S8-aminomethyldihydrolipoyllysine + CO2 (R03425, EC 1.4.4.2). Catalysed by glycine cleavage system P protein (glycine dehydrogenase): gcvP (ICN73_01460), ICN73_07455.
Step 2: [Protein]-S8-aminomethyldihydrolipoyllysine + Tetrahydrofolate <=> Dihydrolipoylprotein + 5,10-Methylenetetrahydrofolate + Ammonia (R04125, EC 2.1.2.10). Catalysed by glycine cleavage system T protein (aminomethyltransferase): gcvT (ICN73_01470), gcvT (ICN73_07445).
Step 3: Dihydrolipoylprotein => Lipoylprotein. Dihydrolipoylprotein + NAD+ <=> Lipoylprotein + NADH + H+ (R03815, EC 1.8.1.4). Catalysed by dihydrolipoyl dehydrogenase: lpdA (ICN73_24380), lpdA (ICN73_25475), lpdA (ICN73_06590).
Step 4: From the substrate of step 2: Glycine + Tetrahydrofolate => Ammonia + 5,10-Methylenetetrahydrofolate. Glycine + Tetrahydrofolate + NAD+ <=> 5,10-Methylenetetrahydrofolate + Ammonia + CO2 + NADH + H+ (R01221, EC 1.4.1.27). Catalysed by glycine cleavage system P protein (glycine dehydrogenase): gcvP, ICN73_07455; dihydrolipoyl dehydrogenase: lpdA; glycine cleavage system T protein (aminomethyltransferase): gcvT; glycine cleavage system H protein: gcvH (ICN73_01455), gcvH (ICN73_07450).

Further reactions
  L-Aspartate 4-semialdehyde => L-2,4-Diaminobutanoate. L-Glutamate + L-Aspartate 4-semialdehyde <=> 2-Oxoglutarate + L-2,4-Diaminobutanoate (R06977, EC 2.6.1.76). Catalysed by diaminobutyrate-2-oxoglutarate transaminase: ICN73_24515.
  L-Cystathionine <=> L-Cysteine. L-Cystathionine + H2O <=> L-Cysteine + Ammonia + 2-Oxobutanoate (R01001, EC 4.4.1.1). Catalysed by cystathionine gamma-lyase: ICN73_00045.
  L-Threonine <=> Glycine. L-Threonine <=> Glycine + Acetaldehyde (R00751, EC 4.1.2.48). Catalysed by threonine aldolase: ICN73_04915.
  Aminoacetone => Methylglyoxal. Aminoacetone + H2O + Oxygen <=> Methylglyoxal + Ammonia + Hydrogen peroxide (R02529, EC 1.4.3.21, 1.4.3.4). Catalysed by monoamine oxidase: ICN73_08815; primary-amine oxidase: tynA (ICN73_23430).
  Creatine => Sarcosine. Creatine + H2O <=> Sarcosine + Urea (R01566, EC 3.5.3.3). Catalysed by creatinase: ICN73_22355.
  Glycine <=> L-Allothreonine. L-Allothreonine <=> Glycine + Acetaldehyde (R06171, EC 4.1.2.48). Catalysed by threonine aldolase: ICN73_04915.
  L-Allothreonine => L-2-Amino-3-oxobutanoic acid. L-Allothreonine + NADP+ <=> L-2-Amino-3-oxobutanoic acid + NADPH + H+ (R10851, EC 1.1.1.381). Catalysed by 3-hydroxy acid dehydrogenase / malonic semialdehyde reductase: ICN73_04040.
  L-Threonine => 2-Oxobutanoate. L-Threonine <=> 2-Oxobutanoate + Ammonia (R00996, EC 4.3.1.19). Catalysed by threonine dehydratase: ilvA, ICN73_19685; L-serine/L-threonine ammonia-lyase: ICN73_20850.
  L-Serine <=> D-Serine (R00589, EC 5.1.1.10). Catalysed by amino-acid racemase: alr (ICN73_22460).
  D-Serine <=> Pyruvate. D-Serine <=> Pyruvate + Ammonia (R00221, EC 4.3.1.18). Catalysed by D-serine dehydratase: ICN73_21875, ICN73_16820.
  L-Serine => Phosphatidylserine. CDP-diacylglycerol + L-Serine <=> CMP + Phosphatidylserine (R01800, EC 2.7.8.8). Catalysed by CDP-diacylglycerol---serine O-phosphatidyltransferase: pssA (ICN73_22340); CDP-diacylglycerol---serine O-phosphatidyltransferase: pssA (ICN73_10405).
  L-Serine => L-Tryptophan. L-Serine + Indoleglycerol phosphate <=> L-Tryptophan + D-Glyceraldehyde 3-phosphate + H2O (R02722, EC 4.2.1.20). Catalysed by tryptophan synthase alpha chain: ICN73_06230; tryptophan synthase beta chain: trpB (ICN73_06225).
  D-Glycerate <=> Hydroxypyruvate. D-Glycerate + NAD+ <=> Hydroxypyruvate + NADH + H+ (R01388, EC 1.1.1.29, 1.1.1.81). Catalysed by glycerate dehydrogenase: ICN73_02615; glyoxylate/hydroxypyruvate/2-ketogluconate reductase: ICN73_10825.
  D-Glycerate <=> Hydroxypyruvate. D-Glycerate + NADP+ <=> Hydroxypyruvate + NADPH + H+ (R01392, EC 1.1.1.79, 1.1.1.81). Catalysed by glyoxylate/hydroxypyruvate/2-ketogluconate reductase: ICN73_10825.
  D-Glycerate => 2-Phospho-D-glycerate. D-Glycerate + ATP <=> 2-Phospho-D-glycerate + ADP (R08572, EC 2.7.1.165). Catalysed by glycerate 2-kinase: ICN73_19750; glycerate 2-kinase: ICN73_24890.
  2-Phospho-D-glycerate <=> 3-Phospho-D-glycerate (R01518, EC 5.4.2.12). Catalysed by 2,3-bisphosphoglycerate-independent phosphoglycerate mutase: ICN73_23470, ICN73_08450.

Modules complete in this genome
  Serine biosynthesis, glycerate-3P => serine (M00020)
  Threonine biosynthesis, aspartate => homoserine => threonine (M00018)
  Betaine biosynthesis, choline => betaine (M00555)
  Glycine cleavage system (M00621)
  Betaine degradation, bacteria, betaine => pyruvate (M00975)
